# A0A8I5YB87
Organism: Rattus norvegicus (translated from human by orthology)
Evidence: text mining, prediction, high-throughput screens or automatic expansion of pathway diagrams; not curated as such by hand
Identifier: A0A8I5YB87

Text-mined or predicted regulation:
1. Runx1 regulates transcription of A0A8I5YB87 [PAZAR, DoRothEA confidence D; PMID 20019798]
2. Transcription factors without a cited paper, each regulates transcription of A0A8I5YB87: A0A8I5ZMQ8, Egr1, Ets1, Foxa1, Tal1, Tfap2c [PAZAR, DoRothEA confidence D]